Organism: Magnolia biondii
Source: MapMan bin assignment (PLAZA 5.0)

Genes assigned to this bin (3):
- MBI12_g17287_MAGBIO
- MBI17_g13392_MAGBIO
- MBI17_g40264_MAGBIO

MapMan bin: Protein biosynthesis > ribosome biogenesis > small ribosomal subunit (SSU) > SSU processome > pre-40S ribosomal subunit nuclear assembly > UtpB module > assembly factor (UTP18)
Identifier: 17.1.3.2.1.3.1
Parent bin: Protein biosynthesis > ribosome biogenesis > small ribosomal subunit (SSU) > SSU processome > pre-40S ribosomal subunit nuclear assembly > UtpB module
